Tetrahydrofolate interconversion in Lactobacillus helveticus CIRM-BIA 953

Class: One-carbon metabolism. Proteins placed by automatic annotation (unreviewed entries).

Member: glycine hydroxymethyltransferase (EC 2.1.2.1). Genes: glyA (LHCIRMBIA953_00171, U4QFS3)
  (6R)-5,10-methylene-5,6,7,8-tetrahydrofolate + glycine + H2O = (6S)-5,6,7,8-tetrahydrofolate + L-serine [RHEA:15481]
Member: methylenetetrahydrofolate reductase (NADH) (EC 1.5.1.54); methylenetetrahydrofolate reductase [NAD(P)H] (EC 1.5.1.20). Genes: LHCIRMBIA953_01062 (U4QI63)
  (6S)-5-methyl-5,6,7,8-tetrahydrofolate + NAD(+) = (6R)-5,10-methylene-5,6,7,8-tetrahydrofolate + NADH + H(+) [RHEA:19821]
Member: formate--tetrahydrofolate ligase (EC 6.3.4.3). Genes: fhs (LHCIRMBIA953_02434, U4Q9Z8), fhs (LHCIRMBIA953_00249, U4QMW8)
  (6S)-5,6,7,8-tetrahydrofolate + formate + ATP = (6R)-10-formyltetrahydrofolate + ADP + phosphate [RHEA:20221]
Member: methylenetetrahydrofolate dehydrogenase (NADP(+)) (EC 1.5.1.5); methenyltetrahydrofolate cyclohydrolase (EC 3.5.4.9). Genes: folD (LHCIRMBIA953_01630, U4QFU9)
  (6R)-5,10-methylene-5,6,7,8-tetrahydrofolate + NADP(+) = (6R)-5,10-methenyltetrahydrofolate + NADPH [RHEA:22812]
  (6R)-5,10-methenyltetrahydrofolate + H2O = (6R)-10-formyltetrahydrofolate + H(+) [RHEA:23700]
